# Carbon fixation in photosynthetic organisms - Tunturiibacter empetritectus
KEGG pathway temp00710
Organism: Tunturiibacter empetritectus (Prokaryotes > Bacteria > Acidobacteriota > Tunturiibacter)
Projected from a reference pathway through KEGG orthologs, so not all of it need apply to this organism.
Only part of this genome's gene assignments is listed here.
Class: Metabolism > Energy metabolism

[CAM (Crassulacean acid metabolism), dark (module M00168, complete in this genome)]
(1) Phosphoenolpyruvate + CO2 => Oxaloacetate. Orthophosphate + Oxaloacetate <=> H2O + Phosphoenolpyruvate + CO2 (R00345, EC 4.1.1.31). Catalysed by phosphoenolpyruvate carboxylase: ppc (RBB75_05445).
(2) Oxaloacetate => (S)-Malate. (S)-Malate + NAD+ <=> Oxaloacetate + NADH + H+ (R00342, EC 1.1.1.37). Catalysed by malate dehydrogenase: mdh (RBB75_15095).

[Reductive pentose phosphate cycle (Calvin cycle) (module M00165, partly present)]
(1) CO2 + D-Ribulose 1,5-bisphosphate => 3-Phospho-D-glycerate. Reaction R00024.
(2) 3-Phospho-D-glycerate => 3-Phospho-D-glyceroyl phosphate. Reaction R01512.
(3) 3-Phospho-D-glyceroyl phosphate => D-Glyceraldehyde 3-phosphate. D-Glyceraldehyde 3-phosphate + Orthophosphate + NAD+ <=> 3-Phospho-D-glyceroyl phosphate + NADH + H+ (R01061, EC 1.2.1.12). Catalysed by glyceraldehyde 3-phosphate dehydrogenase (phosphorylating): gap (RBB75_20065).
(4) D-Glyceraldehyde 3-phosphate <=> Glycerone phosphate (R01015, EC 5.3.1.1). Catalysed by triosephosphate isomerase (TIM): tpiA (RBB75_20090).
(5) D-Glyceraldehyde 3-phosphate + Glycerone phosphate => D-Fructose 1,6-bisphosphate. Reaction R01068.
(6) D-Fructose 1,6-bisphosphate => D-Fructose 6-phosphate. D-Fructose 1,6-bisphosphate + H2O <=> D-Fructose 6-phosphate + Orthophosphate (R00762, EC 3.1.3.11). Catalysed by fructose-1,6-bisphosphatase I: fbp (RBB75_02430).
(7) D-Fructose 6-phosphate + D-Glyceraldehyde 3-phosphate <=> D-Erythrose 4-phosphate + D-Xylulose 5-phosphate (R01067, EC 2.2.1.1). Catalysed by transketolase: tkt (RBB75_10280).
(8) D-Erythrose 4-phosphate + Glycerone phosphate => Sedoheptulose 1,7-bisphosphate. Reaction R01829.
(9) From the product of step 7: D-Erythrose 4-phosphate + D-Fructose 6-phosphate => Sedoheptulose 7-phosphate + D-Glyceraldehyde 3-phosphate. Reaction R08575.
(10) From the product of step 8: Sedoheptulose 1,7-bisphosphate => Sedoheptulose 7-phosphate. Reaction R01845.
(11) Sedoheptulose 7-phosphate + D-Glyceraldehyde 3-phosphate <=> D-Ribose 5-phosphate + D-Xylulose 5-phosphate (R01641, EC 2.2.1.1). Catalysed by transketolase: tkt.
(12) D-Ribose 5-phosphate <=> D-Ribulose 5-phosphate (R01056, EC 5.3.1.6). Catalysed by ribose 5-phosphate isomerase A: rpiA (RBB75_12560).
(13) From the product of step 11: D-Xylulose 5-phosphate => D-Ribulose 5-phosphate. D-Ribulose 5-phosphate <=> D-Xylulose 5-phosphate (R01529, EC 5.1.3.1). Catalysed by ribulose-phosphate 3-epimerase: rpe (RBB75_10455).
(14) D-Ribulose 5-phosphate => D-Ribulose 1,5-bisphosphate. Reaction R01523.

[Modules complete in this genome]
CAM (Crassulacean acid metabolism), dark (M00168)
